# Methane metabolism - Pseudonocardia autotrophica
KEGG pathway paut00680
Organism: Pseudonocardia autotrophica (Prokaryotes > Bacteria > Actinomycetota > Pseudonocardia)
The steps and any description are KEGG's general ones. This genome's genes are matched to them by orthology.
Class: Metabolism > Energy metabolism

Methane is metabolized principally by methanotrophs and methanogens in the global carbon cycle. Methanotrophs consume methane as the only source of carbon, while methanogens produce methane as a metabolic byproduct. Methylotrophs, which are microorganisms that can obtain energy for growth by oxidizing one-carbon compounds, such as methanol and methane, are situated between methanotrophs and methanogens. Methanogens can obtain energy for growth by converting a limited number of substrates to methane under anaerobic conditions. Three types of methanogenic pathways are known: CO2 to methane, methanol to methane, and acetate to methane. Methanogens use 2-mercaptoethanesulfonate (CoM; coenzyme M) as the terminal methyl carrier in methanogenesis and have four enzymes for CoM biosynthesis. Coenzyme B-Coenzyme M heterodisulfide reductase (Hdr), requiring for the final reaction steps of methanogenic pathway, is divided into two types: cytoplasmic HdrABC in most methanogens and membrane-bound HdrED in Methanosarcina species. In methanotrophs and methyltrophs methane is oxidized to form formaldehyde, which is at the diverging point for further oxidation to CO2 for energy source and assimilation for biosynthesis. There are three pathways that convert formaldehyde to C2 or C3 compounds: serine pathway, ribulose monophosphate pathway, and xylulose monophosphate pathway. The first two pathways are found in prokaryotes and the third is found in yeast. As a special case of methylotrophs, various amines can be used as carbon sources in trimethylamine metabolism.

Formaldehyde assimilation, serine pathway (module M00346, partly present):
Step 1: Glycine => L-Serine. 5,10-Methylenetetrahydrofolate + Glycine + H2O <=> Tetrahydrofolate + L-Serine (R00945, EC 2.1.2.1). Catalysed by glycine hydroxymethyltransferase: glyA_1 (Pdca_14160), glyA_2 (Pdca_55130), glyA_3 (Pdca_63190).
Step 2: L-Serine => Hydroxypyruvate. L-Serine + Glyoxylate <=> Hydroxypyruvate + Glycine (R00588, EC 2.6.1.45). Catalysed by alanine-glyoxylate transaminase / serine-glyoxylate transaminase / serine-pyruvate transaminase: Pdca_43920.
Step 3: Hydroxypyruvate => D-Glycerate. Reaction R01388. No gene is listed for this step.
Step 4: D-Glycerate => 2-Phospho-D-glycerate. Reaction R08572. No gene is listed for this step.
Step 5: 2-Phospho-D-glycerate <=> Phosphoenolpyruvate. 2-Phospho-D-glycerate <=> Phosphoenolpyruvate + H2O (R00658, EC 4.2.1.11). Catalysed by enolase 1/2/3: eno (Pdca_10030).
Step 6: Phosphoenolpyruvate => Oxaloacetate. Orthophosphate + Oxaloacetate <=> H2O + Phosphoenolpyruvate + CO2 (R00345, EC 4.1.1.31). Catalysed by phosphoenolpyruvate carboxylase: ppc (Pdca_64230).
Step 7: Oxaloacetate => (S)-Malate. (S)-Malate + NAD+ <=> Oxaloacetate + NADH + H+ (R00342, EC 1.1.1.37). Catalysed by malate dehydrogenase: mdh (Pdca_42100), Pdca_49360.
Step 8: (S)-Malate => L-Malyl-CoA. Reaction R01256. No gene is listed for this step.
Step 9: L-Malyl-CoA => Glyoxylate. Reaction R00473. No gene is listed for this step.
Step 10: Glyoxylate => Glycine. Reaction R00588 (Pdca_43920), as in step 2 of module M00346.

Formaldehyde assimilation, ribulose monophosphate pathway (module M00345, partly present):
Step 1: D-Ribulose 5-phosphate + Formaldehyde => D-arabino-Hex-3-ulose 6-phosphate. Reaction R05338. No gene is listed for this step.
Step 2: D-arabino-Hex-3-ulose 6-phosphate => D-Fructose 6-phosphate. Reaction R05339. No gene is listed for this step.
Step 3: D-Fructose 6-phosphate => D-Fructose 1,6-bisphosphate. ATP + D-Fructose 6-phosphate <=> ADP + D-Fructose 1,6-bisphosphate (R00756, EC 2.7.1.11). Catalysed by 6-phosphofructokinase 1: pfkA (Pdca_63930).
Step 4: D-Fructose 1,6-bisphosphate <=> D-Glyceraldehyde 3-phosphate. D-Fructose 1,6-bisphosphate <=> Glycerone phosphate + D-Glyceraldehyde 3-phosphate (R01068, EC 4.1.2.13). Catalysed by fructose-bisphosphate aldolase, class I: Pdca_16230, Pdca_54580; fructose-bisphosphate aldolase, class II: fbaA (Pdca_66090).

Further reactions:
(2R)-3-Sulfolactate => 3-Sulfopyruvate. (2R)-3-Sulfolactate + NAD+ <=> 3-Sulfopyruvate + NADH + H+ (R07136, EC 1.1.1.37). Catalysed by malate dehydrogenase: mdh, Pdca_49360.
D-Fructose 1,6-bisphosphate => D-Fructose 6-phosphate. D-Fructose 1,6-bisphosphate + H2O <=> D-Fructose 6-phosphate + Orthophosphate (R00762, EC 3.1.3.11). Catalysed by fructose-1,6-bisphosphatase I / sedoheptulose-1,7-bisphosphatase: fbp (Pdca_16280); fructose-1,6-bisphosphatase II: glpX (Pdca_10680).
L-Serine => 5,10-Methylenetetrahydromethanopterin. L-Serine + 5,6,7,8-Tetrahydromethanopterin <=> 5,10-Methylenetetrahydromethanopterin + Glycine + H2O (R09099, EC 2.1.2.1). Catalysed by glycine hydroxymethyltransferase: glyA_1, glyA_2, glyA_3.
Formate => CO2. Formate + NAD+ <=> H+ + CO2 + NADH (R00519, EC 1.17.1.9). Catalysed by formate dehydrogenase: Pdca_50890; formate dehydrogenase major subunit: Pdca_21160; formate dehydrogenase iron-sulfur subunit: Pdca_21170; formate dehydrogenase subunit delta: Pdca_21150; formate dehydrogenase subunit gamma: Pdca_21180.
Formaldehyde => Formate. Formaldehyde + NAD+ + H2O <=> Formate + NADH + H+ (R00604, EC 1.2.1.46). Catalysed by glutathione-independent formaldehyde dehydrogenase: fdh (Pdca_35140).
Formaldehyde => Formate + Methanol. 2 Formaldehyde + H2O <=> Formate + Methanol (R00614, EC 1.2.98.1). Catalysed by formaldehyde dismutase / methanol dehydrogenase: Pdca_61440, Pdca_62050.
S-(Hydroxymethyl)glutathione => S-Formylglutathione. S-(Hydroxymethyl)glutathione + NAD+ <=> S-Formylglutathione + NADH + H+ (R06983, EC 1.1.1.284). Catalysed by S-(hydroxymethyl)glutathione dehydrogenase / alcohol dehydrogenase: Pdca_29430, Pdca_39810.
Methylamine => N-Methyl-L-glutamate. Methylamine + L-Glutamate <=> Ammonia + N-Methyl-L-glutamate (R01586, EC 2.1.1.21). Catalysed by methylamine---glutamate N-methyltransferase subunit A: Pdca_09630; methylamine---glutamate N-methyltransferase subunit B: Pdca_09620; methylamine---glutamate N-methyltransferase subunit C: Pdca_09610.

Compounds on the reference map, across all species:
CO2; Pyruvate; Acetyl-CoA; Acetate; Oxaloacetate; Glycine; Glyoxylate; Formate; L-Serine; Formaldehyde; Phosphoenolpyruvate; L-Tyrosine; D-Fructose 6-phosphate; Tetrahydrofolate; Glycerone phosphate; D-Glyceraldehyde 3-phosphate; Methanol; 5,10-Methylenetetrahydrofolate; (S)-Malate; Hydroxypyruvate; Glycerone; 3-Phospho-D-glycerate; D-Ribulose 5-phosphate; Methylamine; Acetyl phosphate; D-Xylulose 5-phosphate; CO; D-Glycerate; 2-Oxoadipate; D-Fructose 1,6-bisphosphate; Tyramine; Dimethylamine; Trimethylamine; Sulfoacetaldehyde; 2-Phospho-D-glycerate; Methanofuran; Coenzyme F420; Formylmethanofuran; O-Phospho-L-serine; S-Formylglutathione; N-Methyl-L-glutamate; Reduced coenzyme F420; Trimethylamine N-oxide; 5,6,7,8-Tetrahydromethanopterin; 5-Formyl-5,6,7,8-tetrahydromethanopterin; Methane; 3-Phosphonooxypyruvate; Coenzyme M; 2-(Methylthio)ethanesulfonate; 5,10-Methenyltetrahydromethanopterin; L-Malyl-CoA; 5,10-Methylenetetrahydromethanopterin; 5-Methyl-5,6,7,8-tetrahydromethanopterin; Coenzyme B; 5-Amino-6-(1-D-ribitylamino)uracil; Coenzyme M 7-mercaptoheptanoylthreonine-phosphate heterodisulfide; 3-Sulfopyruvate; D-arabino-Hex-3-ulose 6-phosphate; (2R)-O-Phospho-3-sulfolactate; (2R)-3-Sulfolactate; S-(Hydroxymethyl)glutathione; (R)-(Homo)2-citrate; 2-Oxopimelate; 2-Oxosuberate; 7-Oxoheptanoic acid; 7-Mercaptoheptanoic acid; 7-Mercaptoheptanoylthreonine; (-)-threo-Iso(homo)2-citrate; (R)-(Homo)3-citrate; (-)-threo-Iso(homo)3-citrate; 5-Methyl-H4SPT; Tetrahydrosarcinapterin; Coenzyme F420-3; Coenzyme F420-1; Coenzyme F420-0; 7,8-Didemethyl-8-hydroxy-5-deazariboflavin; (2S)-Lactyl-2-diphospho-5'-guanosine; (2S)-2-Phospholactate; cis-(Homo)2-aconitate; cis-(Homo)3-aconitate; gamma-Glutamyltyramine; (5-Formylfuran-3-yl)methyl phosphate; [5-(Aminomethyl)furan-3-yl]methyl phosphate; [5-(Aminomethyl)furan-3-yl]methyl diphosphate; (4-{4-[2-(gamma-L-Glutamylamino)ethyl]phenoxymethyl}furan-2-yl)methanamine; 5-Amino-5-(4-hydroxybenzyl)-6-(D-ribitylimino)-5,6-dihydrouracil; Dehydro coenzyme F420-0; Enolpyruvoyl-2-diphospho-5'-guanosine

Modules complete in this genome:
Serine biosynthesis, glycerate-3P => serine (M00020)

Related pathways:
Glycolysis / Gluconeogenesis; Pentose phosphate pathway; Glycine, serine and threonine metabolism; Lysine biosynthesis; Glyoxylate and dicarboxylate metabolism; Other carbon fixation pathways; Riboflavin metabolism; Folate biosynthesis; Nitrogen metabolism; Sulfur metabolism
